Trub2-ps3
Organism: Rattus norvegicus (translated from human by orthology)
Evidence: text mining, prediction, high-throughput screens or automatic expansion of pathway diagrams; not curated as such by hand
Identifier: A0A8I6ACE3

Text-mined or predicted regulation:
- Esr1 regulates transcription of Trub2-ps3 [HTRIdb, PAZAR, DoRothEA confidence D; PMID 18414489]
- Transcription factors without a cited paper, each regulates transcription of Trub2-ps3: A6JL60, Max, Mxi1, Myc, Sin3a, Yy1 [ENCODE-proximal]; Brf2, Hinfp, Nfe2l2, Zfp318 [ReMap, DoRothEA confidence D]; Egr1, Fos, Foxa1, Gata3, Tfap2c, Zfp263 [PAZAR, DoRothEA confidence D]; Ets1 [ENCODE-proximal, PAZAR, DoRothEA confidence D]; Mitf [HOCOMOCO, JASPAR, PAZAR, DoRothEA confidence C]